Type IVB secretion/DNA transfer system in Terribacillus goriensis MP602

Genome GCF_000725365.1 (Bacilli); 1 of 7 orthologous groups present.

- DotG, Type IVB secretion/DNA transfer system protein DotG/IcmE, contains pentapeptide repeats (COG1357): GZ22_RS13140 (WP_038563335.1, 210 aa)
Not found in this genome: DotC (COG6034), DotD (COG6035), DotE (COG6036), DotF (COG6037), DotH (COG6038), DotN (COG6039)
